Organism: Holospora obtusa F1. Proteins placed by automatic annotation (unreviewed entries).

Sub-pathway: dUMP from dCTP (dUTP route)
Step 2 of 2: dUTP diphosphatase (EC 3.6.1.23). Genes: dut (P618_201056, W6TFI2)
  dUTP + H2O = dUMP + diphosphate + H(+) [RHEA:10248]

Pathway: dUMP biosynthesis (pyrimidine metabolism) in Holospora obtusa F1.
